Fatty acids biosynthesis in Candidatus Karelsulcia muelleri PUNC

Genome GCF_001447915.1 (Bacteroidota); 1 of 15 orthologous groups present.

- AcpP, Acyl carrier protein (COG0236): ASU30_RS00865 (WP_020931570.1, 90 aa)
Not found in this genome: AccA (COG0825), AccB (COG0511), AccC (COG0439), AccD (COG0777), FabD (COG0331), FabH (COG0332), FabG (COG1028), FabA (COG0764), FabI (COG0623), FabB (COG0304), PaaJ (COG0183), FadB (COG1250), CaiD (COG1024), CaiA (COG1960)
